(R)-pantothenate biosynthesis in Hathewaya proteolytica DSM 3090

Class: Cofactor biosynthesis. Proteins placed by automatic annotation (unreviewed entries).

Sub-pathway: (R)-pantoate from 3-methyl-2-oxobutanoate
Step 1 of 2: 3-methyl-2-oxobutanoate hydroxymethyltransferase (EC 2.1.2.11). Genes: panB (SAMN02745248_00547, A0A1M6KPA3)
  (6R)-5,10-methylene-5,6,7,8-tetrahydrofolate + 3-methyl-2-oxobutanoate + H2O = 2-dehydropantoate + (6S)-5,6,7,8-tetrahydrofolate [RHEA:11824]

Sub-pathway: beta-alanine from L-aspartate
Step 1 of 1: aspartate 1-decarboxylase (EC 4.1.1.11). Genes: panD (SAMN02745248_00545, A0A1M6KP60)
  L-aspartate + H(+) = beta-alanine + CO2 [RHEA:19497]

Sub-pathway: (R)-pantothenate from (R)-pantoate and beta-alanine
Step 1 of 1: pantoate--beta-alanine ligase (AMP-forming) (EC 6.3.2.1). Genes: panC (SAMN02745248_00546, A0A1M6KNX8)
  (R)-pantoate + beta-alanine + ATP = (R)-pantothenate + AMP + diphosphate + H(+) [RHEA:10912]
